Organism: Calotropis gigantea
Source: CgiganteaCyc enzyme list, placed on PMN pathways by enzyme name (computationally predicted pathway/genome database)

Reaction steps:
1. L-phenylalanine => trans-cinnamate + ammonium (EC 4.3.1.25, 4.3.1.24)
   enzyme: phenylalanine ammonia-lyase, encoded by CAL_G015390, CAL_G012552, CAL_G000138
2. H+ + trans-cinnamate + dioxygen + NADPH => H2O + NADP+ + 4-coumarate (EC 1.14.13.11)
   enzyme: cinnamate 4-hydroxylase, encoded by CAL_G016199, CAL_G018368
3. 4-coumarate + coenzyme A + ATP => (E)-4-coumaroyl-CoA + AMP + diphosphate (EC 6.2.1.12)
   enzyme: 4-coumarate--CoA ligase, encoded by CAL_G017462, CAL_G007140, CAL_G007139, CAL_G004973, CAL_G014431, CAL_G007141
4. (R+)-3-(4-hydroxyphenyl)lactate + (E)-4-coumaroyl-CoA => 4-coumaroyl-4'-hydroxyphenyllactate + coenzyme A (EC 2.3.1.-)
   no enzyme is linked to this step in the database
5. 4-coumaroyl-4'-hydroxyphenyllactate + a reduced [NADPH-hemoprotein reductase] + dioxygen => 4-coumaroyl-3',4'-dihydroxyphenyllactate + an oxidized [NADPH-hemoprotein reductase] + H2O (EC 1.14.14.-)
   no enzyme is linked to this step in the database
6. 4-coumaroyl-3',4'-dihydroxyphenyllactate + a reduced [NADPH-hemoprotein reductase] + dioxygen => rosmarinate + an oxidized [NADPH-hemoprotein reductase] + H2O (EC 1.14.14.-)
   no enzyme is linked to this step in the database
7. 4-coumaroyl-4'-hydroxyphenyllactate + a reduced [NADPH-hemoprotein reductase] + dioxygen => caffeoyl-4'-hydroxyphenyllactate + an oxidized [NADPH-hemoprotein reductase] + H2O (EC 1.14.14.-)
   no enzyme is linked to this step in the database
   follows step 4
8. caffeoyl-4'-hydroxyphenyllactate + a reduced [NADPH-hemoprotein reductase] + dioxygen => rosmarinate + an oxidized [NADPH-hemoprotein reductase] + H2O (EC 1.14.14.-)
   no enzyme is linked to this step in the database
9. L-tyrosine + 2-oxoglutarate <=> 3-(4-hydroxyphenyl)pyruvate + L-glutamate (EC 2.6.1.1, 2.6.1.57, 2.6.1.5, 2.6.1.27)
   enzyme: tyrosine aminotransferase, encoded by CAL_G016469, CAL_G018178, CAL_G014191, CAL_G016251, CAL_G003738, CAL_G016467, CAL_G004783, CAL_G018176, CAL_G002745
10. 3-(4-hydroxyphenyl)pyruvate + NAD(P)H + H+ => (R+)-3-(4-hydroxyphenyl)lactate + NAD(P)+ (EC 1.1.1.237)
   enzyme: (R+)-3-(4-hydroxyphenyl)lactate:NADP+ oxidoreductase, encoded by CAL_G004727, CAL_G004728

Genes (22): CAL_G015390, CAL_G012552, CAL_G000138, CAL_G016199, CAL_G018368, CAL_G017462, CAL_G007140, CAL_G007139, CAL_G004973, CAL_G014431, CAL_G007141, CAL_G016469, CAL_G018178, CAL_G014191, CAL_G016251, CAL_G003738, CAL_G016467, CAL_G004783, CAL_G018176, CAL_G002745, CAL_G004727, CAL_G004728

The pathway described above is: rosmarinic acid biosynthesis I

Identifier: PWY-5048
Pathway class: Rosmarinate Biosynthesis
Part of: superpathway of rosmarinic acid biosynthesis
Linked pathways: L-tyrosine -> rosmarinic acid biosynthesis II -> L-tyrosine biosynthesis II
Expected taxonomic range: Tracheophyta
Expected taxonomic range: Tracheophyta
References: PMID 12482446, 12721853, 16133208, 11943155, 5484678, 15284489

Summary (from the reference record of this pathway):
General background: Rosmarinic acid (RA) is an ester of caffeic acid and 3,4-dihydrophenyllactic acid and is widely spread in species of the Lamiaceae and Boraginaceae [PMID 12482446] but also occurs in lower plants such as ferns and hornworts [PMID 12721853]. Beside rosmarinic acid its 3'-O-β-glucoside (rosmarinic acid 3'-O-β-glucoside) has been identified in the hornwort Anthoceros agrestis [PMID 16133208] accumulating up to 1% of the cell dry weight. Other rosmarinic acid derivatives of biological importance are lithospermic acid, a conjugate of rosmarinic acid and caffeic acid, and lithospermic acid B a dimer of rosmarinic acid [PMID 12482446]. The biosynthesis of rosmarinic acid has been extensively studied for two reasons. Rosmarinic acid has been shown to be a useful compound with regard to medicine virtue and as food additive. In addition, RA is considered as a preformed, constitutively accumulated compound involved in the defense against microbes. The other reason was the challenge to unravel the interesting biosynthesis consisting of two parallel biosynthetic pathways that have to be regulated in a coordinated manner [PMID 11943155]. About the pathway: The first report about the biosynthetic route of rosmarinic acid was published in 1970 [PMID 5484678] demonstrating the involvement of two aromatic amino acids, L-tyrosine and L-phenylalanine in the biogenesis of rosmarinate. Since then the entire pathway has been elucidated, mostly in Coleus blumei (syn. Solenostemon scutellarioides - Lamiaceae family) including most of the involved enzymatic steps. Coumaroyl-CoA is one of the essential components being used for the assembly of rosmarinic acid. It is derived from L-phenylalanine in three well characterized enzymatic steps in plants catalyzed by L-phenylalanine-ammonia-lyase (PAL), cinnamic acid 4-hydroxylase (C4H) and 4-coumaric acid-CoA ligase (4CL) (compare phenylpropanoid biosynthesis, initial reactions). Some of those enzymes have been purified from lower plants like hornworts as well [PMID 12721853] indicating that the general biosynthetic route of rosmarinic acid seems to be identical in higher and lower plants. The other metabolic branch contributing to the biosynthesis of RA originates from L-tyrosine resulting in the formation of 4-hydroxyphenyllactate (4HPL). The two moieties of the parallel pathways are connected by rosmarinic acid synthase (RAS) catalyzing a transesterification reaction. The RAS accepted caffeoyl-CoA and 3,4-dihydroxyphenyllactic acid (DHPL) resulting in the formation of rosmarinic acid. It should be noted that only the R(+)-stereoisomer of 3,4-dihydroxyphenyllactic acid is accepted by the RAS. On the other side 4-coumaroyl-CoA and either DHPL or its monohydroxylated isomer, 4-hydroxyphenyllactic acid (pHPL) was converted to their corresponding coumaroyl-hydroxyphenyllactates. The enzymatic capability of RAS and the precedent enzyme hydroxypuruvate reductase [PMID 15284489] to accept different substrates (mono- or dihydroxylated forms of phenyllactates/phenylacetates) prompted the proposition for a potential second biosynthetic route for RA (rosmarinic acid biosynthesis II). The last steps in this pathway are catalyzed by two cytochrome P450 dependent monooxygenases introducing hydroxyl groups to the 3- and 3'-position of 4-coumaroyl-4'-hydroxyphenyllactate [PMID 11943155]. Whereas the 3-hydroxylation of this hydroxycinnamic acid ester has been established the 3'-hydroxylation has yet to be fully characterized.
